Hexose metabolism in Geodermatophilus poikilotrophus

Class: Carbohydrate metabolism. Proteins placed by automatic annotation (unreviewed entries).

Member: aldose 1-epimerase (EC 5.1.3.3). Genes: SAMN04488546_2063 (A0A1I0DPS3)
  alpha-D-glucose = beta-D-glucose [RHEA:10264]
